EMBL GEMs Anaerorhabdus furcosa ATCC 25662: Pentose phosphate pathway
Organism: Anaerorhabdus furcosa ATCC 25662
12 reactions and 17 genes.
The model file names no subsystems; reactions are grouped by the subsystem or pathway that their identifiers have in BiGG, VMH, KEGG or MetaCyc, so a group may be only a fragment of its pathway.

reaction | equation | compartment | EC | gene rule | PMID
2-dehydro-3-deoxy-phosphogluconate aldolase | 2-Dehydro-3-deoxy-D-gluconate 6-phosphate -> Glyceraldehyde 3-phosphate + Pyruvate | cytosol | 4.1.2.55 | WP_078710966.1 or WP_078711007.1 or WP_078711712.1 or WP_078711736.1 or WP_078712622.1 | -
Transaldolase | Glyceraldehyde 3-phosphate + Sedoheptulose 7-phosphate <-> D-Erythrose 4-phosphate + D-Fructose 6-phosphate | cytosol | 2.2.1.2 | WP_078711746.1 | -
Sedoheptulose 1,7-bisphosphate D-glyceraldehyde-3-phosphate-lyase | Sedoheptulose 1,7-bisphosphate <-> Dihydroxyacetone phosphate + D-Erythrose 4-phosphate | cytosol | 4.1.2.13 | WP_078711740.1 or WP_078712240.1 | -
Transketolase | D-Erythrose 4-phosphate + D-Xylulose 5-phosphate <-> D-Fructose 6-phosphate + Glyceraldehyde 3-phosphate | cytosol | 2.2.1.1 | WP_078711720.1 and WP_078711721.1 | -
Transketolase | Alpha-D-Ribose 5-phosphate + D-Xylulose 5-phosphate <-> Glyceraldehyde 3-phosphate + Sedoheptulose 7-phosphate | cytosol | 2.2.1.1 | WP_078711720.1 and WP_078711721.1 | -
Phosphofructokinase (s7p) | ATP + Sedoheptulose 7-phosphate -> ADP + H+ + Sedoheptulose 1,7-bisphosphate | cytosol | 2.7.1.11 | WP_078712275.1 | -
Glucose 6-phosphate dehydrogenase | D-Glucose 6-phosphate + NADP+ <-> 6-phospho-D-glucono-1,5-lactone + H+ + NADPH | cytosol | 1.1.1.49 | WP_078711229.1 | -
6-phosphogluconolactonase | 6-phospho-D-glucono-1,5-lactone + H2O -> 6-Phospho-D-gluconate + H+ | cytosol | 3.1.1.31 | WP_078711227.1 | -
Phosphogluconate dehydrogenase | 6-Phospho-D-gluconate + NADP+ -> CO2 + NADPH + D-Ribulose 5-phosphate | cytosol | 1.1.1.44 | WP_078711724.1 | -
Ribulose 5-phosphate 3-epimerase | D-Ribulose 5-phosphate <-> D-Xylulose 5-phosphate | cytosol | 5.1.3.1 | WP_078712121.1 | -
Ribose-5-phosphate isomerase | Alpha-D-Ribose 5-phosphate <-> D-Ribulose 5-phosphate | cytosol | 5.3.1.6 | WP_078710729.1 | -
Glucose 6 phosphate isomerase | D-Glucose 6-phosphate <-> Beta D glucose 6 phosphate | cytosol | 5.3.1.9 | WP_078712557.1 | -